# RNA processing > organelle machinery > pre-mRNA splicing

Organism: Oryza brachyantha
Source: MapMan bin assignment (PLAZA 5.0)

RNA processing > organelle machinery > pre-mRNA splicing > plastidial RNA splicing (16):
- LOC102718634 (pentatricopeptide repeat-containing protein At4g25270, chloroplastic-like)
- OB08G20670
- LOC102716570 (DExH-box ATP-dependent RNA helicase DExH15 chloroplastic)
- OB05G23840
- OB02G23010
- OB01G43400
- LOC102699526 (pentatricopeptide repeat-containing protein At3g42630)
- OB01G23280
- LOC102707002 (pentatricopeptide repeat-containing protein OTP51, chloroplastic)
- LOC102699566 (pentatricopeptide repeat-containing protein At1g09900-like)
- OB04G22600
- LOC102719002 (DEAD-box ATP-dependent RNA helicase 3, chloroplastic)
- OB01G26350
- OB05G34010
- LOC102714325 (peptidyl-tRNA hydrolase, mitochondrial)
- OB07G23810

RNA processing > organelle machinery > pre-mRNA splicing > mitochondrial RNA splicing (17):
- LOC102714617 (transcription termination factor MTERF4, chloroplastic)
- LOC102722830 (pentatricopeptide repeat-containing protein At1g51965, mitochondrial)
- LOC102710282 (CRS2-like protein, chloroplastic)
- OB09G24050
- LOC102701476 (RCC1 domain-containing protein RUG3, mitochondrial)
- LOC102704574 (nuclear intron maturase 1, mitochondrial)
- OB02G20220
- OB07G12190
- OB03G43560
- OB02G35170
- OB06G31120
- OB10G15900
- LOC102709212 (pentatricopeptide repeat-containing protein At1g66345, mitochondrial)
- LOC102716813 (nuclear intron maturase 2, mitochondrial)
- OB12G25210
- OB05G13030
- LOC102707127 (nuclear intron maturase 4, mitochondrial)

Identifier: 16.11.4
Parent bin: RNA processing > organelle machinery
Child terms with annotated genes: RNA processing > organelle machinery > pre-mRNA splicing > plastidial RNA splicing (16); RNA processing > organelle machinery > pre-mRNA splicing > mitochondrial RNA splicing (17)
